# Phosphotransferase system (PTS) - Buttiauxella agrestis
KEGG pathway bage02060
Organism: Buttiauxella agrestis (Prokaryotes > Bacteria > Enterobacteria > Buttiauxella)
Derived from the reference map by orthology, which does not show that the pathway is active here.
Only part of this genome's gene assignments is listed here.
Class: Environmental Information Processing > Membrane transport

Interactions and regulation (reference wiring, genes placed by orthology)
  Key: -> activation, -| inhibition, => induced expression, =| repressed expression, --- binding, -+- dissociation, ..> indirect effect, -/- lost interaction, ... state change.
  ptsI -> BADSM9389_11520 [ptsH] (phosphorylation)
  BADSM9389_11520 [ptsH] -> the complex of BADSM9389_11500 [crr] + BADSM9389_25560 [ptsG]; BADSM9389_29360 [nagE]; the complex of BADSM9389_10840 [malX]/BADSM9389_22810 [malX] + BADSM9389_11500 [crr]; BADSM9389_28520 [bglF]/BADSM9389_31760 [bglF]; the complex of BADSM9389_05680 [ascF] + BADSM9389_11500 [crr]; the complex of BADSM9389_05240 [treB] + BADSM9389_11500 [crr]; the complex of BADSM9389_16510 [murP] + BADSM9389_11500 [crr]; the complex of celB group (celB, BADSM9389_00700 [celB], BADSM9389_05800 [celB], BADSM9389_08440 [celB], BADSM9389_19300 [celB], BADSM9389_26570 [celB], BADSM9389_38020 [celB], BADSM9389_39280 [celB]) + BADSM9389_00710 [celA] group (BADSM9389_00710 [celA], BADSM9389_26580 [celA], BADSM9389_28190 [celA], BADSM9389_30320 [celA], BADSM9389_38040 [celA], BADSM9389_39290 [celA]) + BADSM9389_00690 [celC]/BADSM9389_26560 [celC]/BADSM9389_39300 [celC]; cmtB/BADSM9389_01850 [mtlA]/BADSM9389_07170 [mtlA]; BADSM9389_12890 [mngA]; the complex of BADSM9389_17920 [manZ] + BADSM9389_06510 [manY]/BADSM9389_17930 [manY] + BADSM9389_06530 [manXa]/BADSM9389_17940 [manX]; the complex of BADSM9389_36330 [agaV] + BADSM9389_36350 [agaE] + BADSM9389_36340 [agaW] + BADSM9389_36360 [agaF]; BADSM9389_36360 [agaF]; the complex of srlE + srlB + srlA; the complex of BADSM9389_02320 [ulaA]/BADSM9389_31060 [ulaA]/BADSM9389_42030 [ulaA] + cmtB/BADSM9389_02290 [ulaC] + BADSM9389_02330 [ulaB]/BADSM9389_42040 [ulaB]; BADSM9389_06500 [dgaD]; BADSM9389_30030 [ptsG] (phosphorylation)
  The complex of BADSM9389_11500 [crr] + BADSM9389_25560 [ptsG] is linked to D-Glucose 6-phosphate (relation type not given)
  The complex of BADSM9389_17920 [manZ] + BADSM9389_06510 [manY]/BADSM9389_17930 [manY] + BADSM9389_06530 [manXa]/BADSM9389_17940 [manX] is linked to D-Mannose 6-phosphate (relation type not given)
  BADSM9389_30030 [ptsG] is linked to D-Glucose 6-phosphate (relation type not given)
  BADSM9389_29360 [nagE] is linked to N-Acetyl-D-glucosamine 6-phosphate (relation type not given)
  The complex of BADSM9389_10840 [malX]/BADSM9389_22810 [malX] + BADSM9389_11500 [crr] is linked to Maltose 6'-phosphate/D-Glucose 6-phosphate (relation type not given)
  BADSM9389_28520 [bglF]/BADSM9389_31760 [bglF] is linked to Arbutin 6-phosphate/Salicin 6-phosphate (relation type not given)
  The complex of BADSM9389_05680 [ascF] + BADSM9389_11500 [crr] is linked to Arbutin 6-phosphate/Salicin 6-phosphate/6-Phospho-beta-D-glucosyl-(1,4)-D-glucose (relation type not given)
  BADSM9389_36360 [agaF] is linked to D-Galactosamine 6-phosphate (relation type not given)
  The complex of BADSM9389_36330 [agaV] + BADSM9389_36350 [agaE] + BADSM9389_36340 [agaW] + BADSM9389_36360 [agaF] is linked to N-Acetyl-D-galactosamine 6-phosphate (relation type not given)
  The complex of BADSM9389_16510 [murP] + BADSM9389_11500 [crr] is linked to N-Acetylmuramic acid 6-phosphate (relation type not given)
  The complex of BADSM9389_05240 [treB] + BADSM9389_11500 [crr] is linked to alpha,alpha'-Trehalose 6-phosphate (relation type not given)
  BADSM9389_06500 [dgaD] is linked to D-Glucosaminate-6-phosphate (relation type not given)
  The complex of srlE + srlB + srlA is linked to Sorbitol 6-phosphate (relation type not given)
  BADSM9389_12890 [mngA] is linked to 2-O-(6-Phospho-alpha-mannosyl)-D-glycerate (relation type not given)
  cmtB/BADSM9389_01850 [mtlA]/BADSM9389_07170 [mtlA] is linked to D-Mannitol 1-phosphate (relation type not given)
  The complex of BADSM9389_02320 [ulaA]/BADSM9389_31060 [ulaA]/BADSM9389_42030 [ulaA] + cmtB/BADSM9389_02290 [ulaC] + BADSM9389_02330 [ulaB]/BADSM9389_42040 [ulaB] is linked to L-Ascorbate 6-phosphate (relation type not given)
  The complex of celB group + BADSM9389_00710 [celA] group + BADSM9389_00690 [celC]/BADSM9389_26560 [celC]/BADSM9389_39300 [celC] is linked to N,N'-Diacetylchitobiose 6'-phosphate/6-Phospho-beta-D-glucosyl-(1,4)-D-glucose (relation type not given)
  ptsI -> BADSM9389_13460 [fruB]/BADSM9389_11520 [ptsH] (phosphorylation)
  BADSM9389_13460 [fruB]/BADSM9389_11520 [ptsH] -> BADSM9389_13480 [fruA]/BADSM9389_35400 [fruA] (phosphorylation)
  D-Glucose is linked to the complex of BADSM9389_11500 [crr] + BADSM9389_25560 [ptsG] (relation type not given)
  D-Mannose is linked to the complex of BADSM9389_17920 [manZ] + BADSM9389_06510 [manY]/BADSM9389_17930 [manY] + BADSM9389_06530 [manXa]/BADSM9389_17940 [manX] (relation type not given)
  BADSM9389_13470 [fruK] is linked to beta-D-Fructose 1,6-bisphosphate (relation type not given)
  N-Acetyl-D-glucosamine is linked to BADSM9389_29360 [nagE] (relation type not given)
  Maltose/D-Glucose is linked to the complex of BADSM9389_10840 [malX]/BADSM9389_22810 [malX] + BADSM9389_11500 [crr] (relation type not given)
  D-Glucose/D-Glucoside is linked to BADSM9389_30030 [ptsG] (relation type not given)
  ptsP -> BADSM9389_04660 [ptsO] (phosphorylation)
  BADSM9389_04660 [ptsO] -> ptsN (phosphorylation)
  Arbutin/Salicin is linked to BADSM9389_28520 [bglF]/BADSM9389_31760 [bglF] (relation type not given)
  Arbutin/Salicin/Cellobiose is linked to the complex of BADSM9389_05680 [ascF] + BADSM9389_11500 [crr] (relation type not given)
  N-Acetyl-D-galactosamine is linked to the complex of BADSM9389_36330 [agaV] + BADSM9389_36350 [agaE] + BADSM9389_36340 [agaW] + BADSM9389_36360 [agaF] (relation type not given)
  D-Galactosamine is linked to BADSM9389_36360 [agaF] (relation type not given)
  Nitrogen is linked to ptsN (relation type not given)
  alpha,alpha-Trehalose is linked to the complex of BADSM9389_05240 [treB] + BADSM9389_11500 [crr] (relation type not given)
  N-Acetylmuramate is linked to the complex of BADSM9389_16510 [murP] + BADSM9389_11500 [crr] (relation type not given)
  D-Sorbitol is linked to the complex of srlE + srlB + srlA (relation type not given)
  2-Amino-2-deoxy-D-gluconate is linked to BADSM9389_06500 [dgaD] (relation type not given)
  Mannitol is linked to cmtB/BADSM9389_01850 [mtlA]/BADSM9389_07170 [mtlA] (relation type not given)
  2-O-(alpha-D-Mannosyl)-D-glycerate is linked to BADSM9389_12890 [mngA] (relation type not given)
  Ascorbate is linked to the complex of BADSM9389_02320 [ulaA]/BADSM9389_31060 [ulaA]/BADSM9389_42030 [ulaA] + cmtB/BADSM9389_02290 [ulaC] + BADSM9389_02330 [ulaB]/BADSM9389_42040 [ulaB] (relation type not given)
  Cellobiose/Chitobiose is linked to the complex of celB group + BADSM9389_00710 [celA] group + BADSM9389_00690 [celC]/BADSM9389_26560 [celC]/BADSM9389_39300 [celC] (relation type not given)

Genes
  BADSM9389_13470: 1-phosphofructokinase [K00882; EC 2.7.1.56]
  BADSM9389_36360: PTS sugar transporter subunit IIA [K02744; EC 2.7.1.-]
  BADSM9389_36330: PTS N-acetylgalactosamine transporter subunit IIB [K02745; EC 2.7.1.-]
  BADSM9389_36340: PTS mannose/fructose/sorbose/N-acetylgalactosamine transporter subunit IIC [K02746]
  BADSM9389_36350: PTS mannose/fructose/sorbose transporter family subunit IID [K02747]
  BADSM9389_00190: PTS alpha-glucoside transporter subunit IICB [K02750; EC 2.7.1.208, 2.7.1.-]
  BADSM9389_05680: PTS cellobiose/arbutin/salicin transporter subunit IIBC [K02753; EC 2.7.1.-]
  BADSM9389_28520: PTS beta-glucoside transporter subunit IIABC [K02757; EC 2.7.1.-]
  BADSM9389_31760: PTS sugar transporter [K02757; EC 2.7.1.-]
  BADSM9389_00690: PTS lactose/cellobiose transporter subunit IIA [K02759; EC 2.7.1.196, 2.7.1.205]
  BADSM9389_26560: PTS N,N'-diacetylchitobiose transporter subunit IIA [K02759; EC 2.7.1.196, 2.7.1.205]
  BADSM9389_39300: PTS lactose/cellobiose transporter subunit IIA [K02759; EC 2.7.1.196, 2.7.1.205]
  BADSM9389_00710: PTS sugar transporter subunit IIB [K02760; EC 2.7.1.196, 2.7.1.205]
  BADSM9389_26580: PTS sugar transporter subunit IIB [K02760; EC 2.7.1.196, 2.7.1.205]
  BADSM9389_28190: PTS sugar transporter subunit IIB [K02760; EC 2.7.1.196, 2.7.1.205]
  BADSM9389_30320: PTS sugar transporter subunit IIB [K02760; EC 2.7.1.196, 2.7.1.205]
  BADSM9389_38040: PTS sugar transporter subunit IIB [K02760; EC 2.7.1.196, 2.7.1.205]
  BADSM9389_39290: PTS sugar transporter subunit IIB [K02760; EC 2.7.1.196, 2.7.1.205]
  BADSM9389_00700: PTS sugar transporter subunit IIC [K02761]
  BADSM9389_05800: PTS sugar transporter subunit IIC [K02761]
  BADSM9389_08440: PTS sugar transporter subunit IIC [K02761]
  BADSM9389_19300: PTS sugar transporter subunit IIC [K02761]
  BADSM9389_26570: PTS N,N'-diacetylchitobiose transporter subunit IIC [K02761]
  celB (BADSM9389_28160): PTS cellobiose transporter subunit IIC [K02761]
  celB (BADSM9389_30340): PTS cellobiose transporter subunit IIC [K02761]
  BADSM9389_38020: PTS sugar transporter subunit IIC [K02761]
  BADSM9389_39280: PTS sugar transporter subunit IIC [K02761]
  BADSM9389_13480: PTS fructose transporter subunit IIBC [K02770; EC 2.7.1.202]
  BADSM9389_35400: PTS mannose transporter subunit IIAB [K02770; EC 2.7.1.202]
  BADSM9389_11500: PTS glucose transporter subunit IIA [K02777; EC 2.7.1.-]
  BADSM9389_25560: PTS glucose transporter subunit IIBC [K02779; EC 2.7.1.199]
  srlB (BADSM9389_09370): PTS glucitol/sorbitol transporter subunit IIA [K02781; EC 2.7.1.198]
  srlE (BADSM9389_09380): PTS glucitol/sorbitol transporter subunit IIB [K02782; EC 2.7.1.198]
  srlA (BADSM9389_09390): PTS glucitol/sorbitol transporter subunit IIC [K02783]
  BADSM9389_11520: phosphocarrier protein HPr [K02784]
  BADSM9389_10840: PTS glucose transporter subunit IIBC [K02791; EC 2.7.1.199, 2.7.1.208]
  BADSM9389_22810: bifunctional PTS system maltose and glucose-specific transporter subunits IICB [K02791; EC 2.7.1.199, 2.7.1.208]
  BADSM9389_06530: PTS fructose transporter subunit IIA [K02793; EC 2.7.1.191]
  BADSM9389_17940: PTS mannose transporter subunit IIAB [K02794; EC 2.7.1.191]
  BADSM9389_06510: PTS sugar transporter subunit IIC [K02795]
  BADSM9389_17930: PTS mannose/fructose/sorbose transporter subunit IIC [K02795]
  BADSM9389_17920: PTS mannose transporter subunit IID [K02796]
  cmtB (BADSM9389_07160): PTS mannitol transporter subunit IIA [K02798; EC 2.7.1.197]
  BADSM9389_01850: PTS mannitol transporter subunit IICBA [K02800; EC 2.7.1.197]
  BADSM9389_07170: PTS mannitol transporter subunit IIBC [K02800; EC 2.7.1.197]
  BADSM9389_29360: PTS N-acetyl glucosamine transporter subunits IIABC [K02804; EC 2.7.1.193]
  ptsN (BADSM9389_04680): PTS IIA-like nitrogen regulatory protein PtsN [K02806; EC 2.7.1.-]
  BADSM9389_05240: PTS trehalose transporter subunit IIBC [K02819; EC 2.7.1.201]
  BADSM9389_02290: PTS fructose transporter subunit IIA [K02821; EC 2.7.1.194]
  cmtB (BADSM9389_42050): PTS mannitol transporter subunit IIA [K02821; EC 2.7.1.194]
  BADSM9389_02330: PTS sugar transporter subunit IIB [K02822; EC 2.7.1.194]
  BADSM9389_42040: PTS sugar transporter subunit IIB [K02822; EC 2.7.1.194]
  BADSM9389_02320: PTS sugar transporter subunit IIC [K03475]
  BADSM9389_31060: PTS ascorbate transporter subunit IIC [K03475]
  BADSM9389_42030: PTS ascorbate transporter subunit IIC [K03475]
  ptsI (BADSM9389_11510): phosphoenolpyruvate-protein phosphotransferase PtsI [K08483; EC 2.7.3.9]
  ptsP (BADSM9389_08620): phosphoenolpyruvate-protein phosphotransferase PtsP [K08484; EC 2.7.3.9]
  BADSM9389_04660: PTS phosphocarrier protein NPr [K08485]
  BADSM9389_13460: bifunctional PTS fructose transporter subunit IIA/HPr protein [K11183; EC 2.7.1.202]
  BADSM9389_16510: PTS N-acetylmuramic acid transporter subunits IIBC [K11192; EC 2.7.1.192]
  BADSM9389_12890: PTS 2-O-a-mannosyl-D-glycerate transporter subunit IIABC [K11200; EC 2.7.1.195]
  BADSM9389_06500: PTS system mannose/fructose/sorbose family transporter subunit IID [K17467]
  BADSM9389_30030: PTS N-acetylglucosamine transporter subunit IICB [K20118; EC 2.7.1.199]
